Naphthalene degradation - Clostridium tagluense
KEGG pathway ctag00626
Organism: Clostridium tagluense (Prokaryotes > Bacteria > Clostridia > Clostridium)
The steps and any description are KEGG's general ones. This genome's genes are matched to them by orthology.
Class: Metabolism > Xenobiotics biodegradation and metabolism

Reactions
1-Hydroxymethylnaphthalene => 1-Naphthaldehyde. 1-Hydroxymethylnaphthalene + NAD+ <=> 1-Naphthaldehyde + NADH + H+ (R06917, EC 1.1.1.1). Catalysed by alcohol dehydrogenase: LL095_24235; acetaldehyde dehydrogenase / alcohol dehydrogenase: adhE (LL095_10525).
(2-Naphthyl)methanol => 2-Naphthaldehyde. (2-Naphthyl)methanol + NAD+ <=> 2-Naphthaldehyde + NADH + H+ (R06927, EC 1.1.1.1). Catalysed by alcohol dehydrogenase: LL095_24235; acetaldehyde dehydrogenase / alcohol dehydrogenase: adhE.
